# D-Amino acid metabolism - Nelumbo nucifera (sacred lotus)
KEGG pathway nnu00470
Organism: Nelumbo nucifera (sacred lotus) (Eukaryotes > Plants > Eudicots > Lotus family)
Derived from the reference map by orthology, which does not show that the pathway is active here.
Class: Metabolism > Metabolism of other amino acids

Reactions
L-Serine <=> D-Serine (R00589, EC 5.1.1.18). Catalysed by serine racemase: SR (104596097).
D-Cysteine => Pyruvate. D-Cysteine + H2O <=> Hydrogen sulfide + Ammonia + Pyruvate (R01874, EC 4.4.1.15). Catalysed by D-cysteine desulfhydrase: 104593017, D-CDES (104611027).
LL-2,6-Diaminoheptanedioate <=> meso-2,6-Diaminoheptanedioate (R02735, EC 5.1.1.7). Catalysed by diaminopimelate epimerase: 104599281.
meso-2,6-Diaminoheptanedioate => L-Lysine. meso-2,6-Diaminoheptanedioate <=> L-Lysine + CO2 (R00451, EC 4.1.1.20). Catalysed by diaminopimelate decarboxylase: 104595632, 104601807.
